# Staphylococcus aureus NCTC11965

Carbohydrate-active enzymes of this genome, by CAZy family (locus or protein name [GenBank protein]).
Taxonomy ID: 1280
Lineage: cellular organisms; Bacteria; Bacillati; Bacillota; Bacilli; Caryophanales; Staphylococcaceae; Staphylococcus
Glycoside Hydrolases (GH) in 14 proteins; GlycosylTransferases (GT) in 22 proteins; Polysaccharide Lyases (PL) in 2 proteins; Carbohydrate Esterases (CE) in 2 proteins; Carbohydrate-Binding Modules (CBM) in 6 proteins

GH1
  NCTC11965_00207 (BglA) [VDZ36899.1]
  NCTC11965_02223 (LacG) [VDZ38790.1]
GH13
  NCTC11965_01466 (MalA) [VDZ38106.1]
  NCTC11965_00407 (TreA) [VDZ37096.1]
GH32
  NCTC11965_02056 (ScrB) [VDZ38640.1]
GH73
  NCTC11965_01246 [VDZ37892.1]
  NCTC11965_00986 (Atl_1) [VDZ37637.1]
  NCTC11965_01738 (Atl_2) [VDZ38366.1]
  NCTC11965_02673 [VDZ39232.1]
  NCTC11965_02335 (Atl_3) [VDZ38901.1]
GH170
  NCTC11965_00138 [VDZ36830.1]
GHnc
  NCTC11965_02600 (IsaA) [VDZ39159.1]
  NCTC11965_01962 (YqbO) [VDZ38547.1]
  NCTC11965_02119 (SceD) [VDZ38697.1]
GT2
  NCTC11965_02696 (IcaA) [VDZ39255.1]
  NCTC11965_00198 [VDZ36890.1]
  NCTC11965_02595 (CrtQ) [VDZ39154.1]
  NCTC11965_00702 (YfdH) [VDZ37363.1]
  NCTC11965_00601 (TagX) [VDZ37264.1]
GT4
  NCTC11965_00968 (Tage_3) [VDZ37619.1]
  NCTC11965_01419 (Pimb_2) [VDZ38060.1]
  NCTC11965_00521 (Tage_1) [VDZ37186.1]
  NCTC11965_00522 (Tage_2) [VDZ37187.1]
  NCTC11965_00078 (Pimb_1) [VDZ36770.1]
  NCTC11965_00108 (CapL) [VDZ36800.1]
  NCTC11965_02677 (GftA) [VDZ39236.1]
GT8
  NCTC11965_02676 [VDZ39235.1]
GT26
  NCTC11965_00597 (TagA) [VDZ37260.1]
GT28
  NCTC11965_00947 (UgtP) [VDZ37601.1]
  NCTC11965_01379 (MurG) [VDZ38022.1]
GT51
  NCTC11965_01685 (SgtA) [VDZ38316.1]
  NCTC11965_01882 (MgT) [VDZ38469.1]
  NCTC11965_01411 (PonA) [VDZ38052.1]
GT119
  NCTC11965_01045 (Ftsw_1) [VDZ37695.1]
  NCTC11965_02104 (Ftsw_2) [VDZ38683.1]
GTnc
  NCTC11965_00104 (Cap8H) [VDZ36796.1]
PL8
  NCTC11965_02237 [VDZ38804.1]
  NCTC11965_01773 (HylB) [VDZ38399.1]
CE4
  NCTC11965_02698 (IcaB) [VDZ39257.1]
CE9
  NCTC11965_00699 (NagA) [VDZ37360.1]
CBM50
  NCTC11965_01439 (EbpS) [VDZ38080.1]
  NCTC11965_00753 (LysM) [VDZ37414.1]
  NCTC11965_01180 (XlyA) [VDZ37827.1]
  NCTC11965_00060 (SpA) [VDZ36752.1]
CBM50+CBM50
  NCTC11965_00626 (SsaA) [VDZ37288.1]
CBM50+CBM50+CBM50
  NCTC11965_00396 (AmiD) [VDZ37086.1]